Vesicle trafficking > Golgi-ER retrograde trafficking > vesicle tethering > DSL1 tethering complex > component MIP1
Beta vulgaris, MapMan bin assignment (PLAZA 5.0)

Identifier: 22.2.3.2.2
Parent bin: Vesicle trafficking > Golgi-ER retrograde trafficking > vesicle tethering > DSL1 tethering complex

Genes assigned to this bin (1):
- EL10Ac9g22816
